A KEGG organism pathway
Organism: Amycolatopsis mediterranei S699 (Prokaryotes > Bacteria > Actinomycetota > Amycolatopsis)
Projected from a reference pathway through KEGG orthologs, so not all of it need apply to this organism.

Genes
  RAM_42210: transcription-repair coupling factor [K03723; EC 5.6.2.4]
  uvrA (RAM_31180): excinuclease ABC subunit [K03701]
  RAM_31355: excinuclease ABC subunit [K03702]
  RAM_14120: excinuclease ABC subunit [K03703]

This pathway is Nucleotide excision repair - Amycolatopsis mediterranei S699.
KEGG pathway amn03420
Class: Genetic Information Processing > Replication and repair
